Glycerophospholipid metabolism in Azospirillum doebereinerae

Class: Membrane lipid metabolism. Proteins placed by automatic annotation (unreviewed entries).

Member: glycerol-3-phosphate dehydrogenase [NAD(P)(+)] (EC 1.1.1.94); glycerol-3-phosphate dehydrogenase (NAD(+)) (EC 1.1.1.8). Genes: gpsA (EJ913_24770, A0A433J2F7)
  sn-glycerol 3-phosphate + NAD(+) = dihydroxyacetone phosphate + NADH + H(+) [RHEA:11092]
  sn-glycerol 3-phosphate + NADP(+) = dihydroxyacetone phosphate + NADPH + H(+) [RHEA:11096]
